A KEGG organism pathway
Organism: Tachyglossus aculeatus (Australian echidna) (Eukaryotes > Animals > Mammals > Monotremata)
The steps and any description are KEGG's general ones. This genome's genes are matched to them by orthology.
Only part of this genome's gene assignments is listed here.

Reaction sequence 1:
Step 1: L-Glutamate => 4-Aminobutanoate. L-Glutamate <=> 4-Aminobutanoate + CO2 (R00261, EC 4.1.1.15). Catalysed by glutamate decarboxylase: GAD1 (119932253), GAD2 (119936303), 119948824.
Step 2: 4-Aminobutanoate <=> Succinate semialdehyde. 4-Aminobutanoate + 2-Oxoglutarate <=> Succinate semialdehyde + L-Glutamate (R01648, EC 2.6.1.19). Catalysed by 4-aminobutyrate aminotransferase / (S)-3-amino-2-methylpropionate transaminase: ABAT (119941975).
Step 3: Succinate semialdehyde => Succinate. Succinate semialdehyde + NAD+ + H2O <=> Succinate + NADH + H+ (R00713, EC 1.2.1.24). Catalysed by succinate-semialdehyde dehydrogenase: ALDH5A1 (119949329).

Further reactions:
- L-Glutamate <=> Ammonia + 2-Oxoglutarate. L-Glutamate + NAD+ + H2O <=> 2-Oxoglutarate + Ammonia + NADH + H+ (R00243, EC 1.4.1.3). Catalysed by glutamate dehydrogenase (NAD(P)+): GLUD1 (119925298).
- L-Glutamate <=> Ammonia + 2-Oxoglutarate. L-Glutamate + NADP+ + H2O <=> 2-Oxoglutarate + Ammonia + NADPH + H+ (R00248, EC 1.4.1.3). Catalysed by glutamate dehydrogenase (NAD(P)+): GLUD1.
- L-Glutamate => L-Glutamine. ATP + L-Glutamate + Ammonia <=> ADP + Orthophosphate + L-Glutamine (R00253, EC 6.3.1.2). Catalysed by glutamine synthetase: GLUL (119938604), 119946620.
- L-Glutamine => Ammonia + L-Glutamate. L-Glutamine + H2O <=> L-Glutamate + Ammonia (R00256, EC 3.5.1.2, 6.3.5.5). Catalysed by glutaminase: GLS (119930766), GLS2 (119933370); carbamoyl-phosphate synthase / aspartate carbamoyltransferase / dihydroorotase: CAD (119932217).
- Ammonia => Carbamoyl phosphate. 2 ATP + Ammonia + CO2 + H2O <=> 2 ADP + Orthophosphate + Carbamoyl phosphate (R00149, EC 6.3.4.16). Catalysed by carbamoyl-phosphate synthase (ammonia): CPS1 (119930485).
- L-Glutamine => Carbamoyl phosphate. 2 ATP + L-Glutamine + HCO3- + H2O <=> 2 ADP + Orthophosphate + L-Glutamate + Carbamoyl phosphate (R00575, EC 6.3.5.5). Catalysed by carbamoyl-phosphate synthase / aspartate carbamoyltransferase / dihydroorotase: CAD.
- 2-Oxoglutaramate => 2-Oxoglutarate. 2-Oxoglutaramate + H2O <=> 2-Oxoglutarate + Ammonia (R00269, EC 3.5.1.3). Catalysed by omega-amidase: NIT2 (119945211).
- L-Glutamine => D-Glucosamine 6-phosphate. L-Glutamine + D-Fructose 6-phosphate <=> L-Glutamate + D-Glucosamine 6-phosphate (R00768, EC 2.6.1.16). Catalysed by glutamine---fructose-6-phosphate transaminase (isomerizing): GFPT1 (119928506), GFPT2 (119949613).
- L-Glutamine => 5-Phosphoribosylamine. 5-Phosphoribosylamine + Diphosphate + L-Glutamate <=> L-Glutamine + 5-Phospho-alpha-D-ribose 1-diphosphate + H2O (R01072, EC 2.4.2.14). Catalysed by amidophosphoribosyltransferase: PPAT (119947590).
- (S)-1-Pyrroline-5-carboxylate <=> L-Glutamate. (S)-1-Pyrroline-5-carboxylate + NAD+ + 2 H2O <=> L-Glutamate + NADH + H+ (R00707, EC 1.2.1.88). Catalysed by 1-pyrroline-5-carboxylate dehydrogenase: ALDH4A1 (119928324).
- (S)-1-Pyrroline-5-carboxylate <=> L-Glutamate. (S)-1-Pyrroline-5-carboxylate + NADP+ + 2 H2O <=> L-Glutamate + NADPH + H+ (R00708, EC 1.2.1.88). Catalysed by 1-pyrroline-5-carboxylate dehydrogenase: ALDH4A1.
- Citrate => beta-Citryl-L-glutamate. ATP + Citrate + L-Glutamate <=> ADP + Orthophosphate + beta-Citryl-L-glutamate (R10677, EC 6.3.1.17). Catalysed by beta-citrylglutamate/N-acetylaspartylglutamate synthase: RIMKLB (119946517).
- L-Alanine <=> Pyruvate. L-Alanine + 2-Oxoglutarate <=> Pyruvate + L-Glutamate (R00258, EC 2.6.1.2). Catalysed by alanine transaminase: GPT2 (119935068), 119939952, GPT (119940375).
- L-Alanine => Pyruvate. L-Alanine + Glyoxylate <=> Pyruvate + Glycine (R00369, EC 2.6.1.44). Catalysed by alanine-glyoxylate transaminase / (R)-3-amino-2-methylpropionate-pyruvate transaminase: AGXT2 (119925609); alanine-glyoxylate transaminase / serine-glyoxylate transaminase / serine-pyruvate transaminase: AGXT (119930931).
- 2-Oxosuccinamate => Oxaloacetate. 2-Oxosuccinamate + H2O <=> Oxaloacetate + Ammonia (R00348, EC 3.5.1.3). Catalysed by omega-amidase: NIT2.
- L-Aspartate <=> Oxaloacetate. L-Aspartate + 2-Oxoglutarate <=> Oxaloacetate + L-Glutamate (R00355, EC 2.6.1.1). Catalysed by aspartate aminotransferase, cytoplasmic: GOT1 (119925691), GOT1L1 (119928655); aspartate aminotransferase, mitochondrial: GOT2 (119934605).
- L-Aspartate => Oxaloacetate. L-Aspartate + H2O + Oxygen <=> Oxaloacetate + Ammonia + Hydrogen peroxide (R00357, EC 1.4.3.2). Catalysed by L-amino-acid oxidase: IL4I1 (119933283).
- L-Asparagine => L-Aspartate. L-Asparagine + H2O <=> L-Aspartate + Ammonia (R00485, EC 3.5.1.1). Catalysed by L-asparaginase / beta-aspartyl-peptidase: ASRGL1 (119943463).
- N-Acetyl-L-aspartate => L-Aspartate. N-Acetyl-L-aspartate + H2O <=> Acetate + L-Aspartate (R00488, EC 3.5.1.15). Catalysed by aspartoacylase: ASPA (119939359).
- L-Aspartate <=> L-Asparagine. ATP + L-Aspartate + L-Glutamine + H2O <=> AMP + Diphosphate + L-Asparagine + L-Glutamate (R00578, EC 6.3.5.4). Catalysed by asparagine synthase (glutamine-hydrolysing): ASNS (119947150).
- L-Aspartate => N6-(1,2-Dicarboxyethyl)-AMP. GTP + IMP + L-Aspartate <=> GDP + Orthophosphate + N6-(1,2-Dicarboxyethyl)-AMP (R01135, EC 6.3.4.4). Catalysed by adenylosuccinate synthase: ADSS1 (119928400), ADSS2 (119940990).
- N6-(1,2-Dicarboxyethyl)-AMP => Fumarate. N6-(1,2-Dicarboxyethyl)-AMP <=> Fumarate + AMP (R01083, EC 4.3.2.2). Catalysed by adenylosuccinate lyase: ADSL (119937110).
- L-Aspartate => N-Carbamoyl-L-aspartate. Carbamoyl phosphate + L-Aspartate <=> Orthophosphate + N-Carbamoyl-L-aspartate (R01397, EC 2.1.3.2). Catalysed by carbamoyl-phosphate synthase / aspartate carbamoyltransferase / dihydroorotase: CAD.
- L-Aspartate => N-(L-Arginino)succinate. ATP + L-Citrulline + L-Aspartate <=> AMP + Diphosphate + N-(L-Arginino)succinate (R01954, EC 6.3.4.5). Catalysed by argininosuccinate synthase: ASS1 (119926754).
- N-(L-Arginino)succinate => Fumarate. N-(L-Arginino)succinate <=> Fumarate + L-Arginine (R01086, EC 4.3.2.1). Catalysed by argininosuccinate lyase: ASL (119939181).
- N-Acetyl-L-aspartate => N-Acetylaspartylglutamate. ATP + N-Acetyl-L-aspartate + L-Glutamate <=> ADP + Orthophosphate + N-Acetylaspartylglutamate (R10678, EC 6.3.2.41, 6.3.2.42). Catalysed by beta-citrylglutamate/N-acetylaspartylglutamate synthase: RIMKLB; N-acetylaspartylglutamate/N-acetylaspartylglutamylglutamate synthase: RIMKLA (119928638).
- N-Acetylaspartylglutamate => N-Acetyl-L-aspartate. N-Acetylaspartylglutamate + H2O <=> N-Acetyl-L-aspartate + L-Glutamate (R10687, EC 3.4.17.21). Catalysed by glutamate carboxypeptidase II (folate hydrolase 1): 119941372.
- N-Acetylaspartylglutamate => N-Acetylaspartylglutamylglutamate. ATP + N-Acetylaspartylglutamate + L-Glutamate <=> ADP + Orthophosphate + N-Acetylaspartylglutamylglutamate (R10693, EC 6.3.2.42). Catalysed by N-acetylaspartylglutamate/N-acetylaspartylglutamylglutamate synthase: RIMKLA.
- N-Acetylaspartylglutamylglutamate => N-Acetylaspartylglutamate. N-Acetylaspartylglutamylglutamate + H2O <=> N-Acetylaspartylglutamate + L-Glutamate (R10688, EC 3.4.17.21). Catalysed by glutamate carboxypeptidase II (folate hydrolase 1): 119941372.

Name of this pathway: Alanine, aspartate and glutamate metabolism - Tachyglossus aculeatus (Australian echidna)
KEGG pathway tacu00250
Class: Metabolism > Amino acid metabolism

Modules complete in this genome:
- GABA (gamma-Aminobutyrate) shunt (M00027)
